# Lipid metabolism > glycerolipid biosynthesis > triacylglycerol

Organism: Brachypodium distachyon
Source: MapMan bin assignment (PLAZA 5.0)

Lipid metabolism > glycerolipid biosynthesis > triacylglycerol > acyl-CoA:diacylglycerol acyltransferase activities (5):
LOC100832396, LOC100837764, LOC100840310, LOC100827885, LOC100833274

Lipid metabolism > glycerolipid biosynthesis > triacylglycerol > phospholipid:diacylglycerol acyltransferase activities (1):
LOC100835274

Identifier: 5.2.3
Parent bin: Lipid metabolism > glycerolipid biosynthesis
Child terms with annotated genes: Lipid metabolism > glycerolipid biosynthesis > triacylglycerol > acyl-CoA:diacylglycerol acyltransferase activities (5); Lipid metabolism > glycerolipid biosynthesis > triacylglycerol > phospholipid:diacylglycerol acyltransferase activities (1)
